# Photosynthesis > photophosphorylation > photosystem II > assembly

Organism: Eucalyptus grandis
Source: MapMan bin assignment (PLAZA 5.0)

Photosynthesis > photophosphorylation > photosystem II > assembly > assembly factor (LPA1) (1):
LOC104456794

Photosynthesis > photophosphorylation > photosystem II > assembly > assembly factor (Psb29) (1):
- LOC104440251 (protein THYLAKOID FORMATION 1, chloroplastic)

Photosynthesis > photophosphorylation > photosystem II > assembly > assembly factor (Psb32) (1):
LOC104415529

Photosynthesis > photophosphorylation > photosystem II > assembly > stabilizing factor (Psb33) (1):
- LOC104449816 (hypothetical protein)

Photosynthesis > photophosphorylation > photosystem II > assembly > assembly factor (PAM68) (3):
- LOC120285894 (protein PAM68, chloroplastic)
- LOC104448251 (uncharacterized protein PAM68-like)
- LOC104448260 (hypothetical protein)

Photosynthesis > photophosphorylation > photosystem II > assembly > assembly factor (TerC) (1):
- Eucgr.K03191

Photosynthesis > photophosphorylation > photosystem II > assembly > assembly factor (LTO1) (1):
- LOC104422808 (thiol-disulfide oxidoreductase LTO1)

Photosynthesis > photophosphorylation > photosystem II > assembly > psbA-translation activator (HCF173) (1):
- LOC104450722 (protein HIGH CHLOROPHYLL FLUORESCENCE PHENOTYPE 173, chloroplastic)

Photosynthesis > photophosphorylation > photosystem II > assembly > assembly factor (LPA2) (1):
LOC104449539

Photosynthesis > photophosphorylation > photosystem II > assembly > psbJ/psbN-translation activator (LPE1) (1):
LOC104422662

Photosynthesis > photophosphorylation > photosystem II > assembly > thioredoxin (TRX-M) (4):
LOC104440663 LOC104449645 LOC104450133 Eucgr.L03049

Photosynthesis > photophosphorylation > photosystem II > assembly > LHCII-stabilizing factor  (SEP3) (2):
- LOC104443618 (light-harvesting complex-like protein 3 isotype 2, chloroplastic)
- LOC104415735 (light-harvesting complex-like protein 3 isotype 1, chloroplastic)

Photosynthesis > photophosphorylation > photosystem II > assembly > membrane fusion protein (VIPP) (3):
Eucgr.K00001, LOC104426897, LOC104441813

Photosynthesis > photophosphorylation > photosystem II > assembly > thylakoid biogenesis factor (CPSFL1) (1):
- LOC104417876 (phosphatidylinositol transfer protein CSR1)

Photosynthesis > photophosphorylation > photosystem II > assembly > protein-folding catalyst (FKBP20-2) (1):
LOC104441530

Photosynthesis > photophosphorylation > photosystem II > assembly > assembly factor (LPA3) (1):
LOC104450629

Photosynthesis > photophosphorylation > photosystem II > assembly > assembly factor (HCF106) (1):
LOC104424434

Photosynthesis > photophosphorylation > photosystem II > assembly > assembly factor (HCF136) (1):
LOC104421599

Photosynthesis > photophosphorylation > photosystem II > assembly > assembly factor (HCF243) (1):
LOC104448495

Photosynthesis > photophosphorylation > photosystem II > assembly > HCF244-OHP assembly factor complex (9):
Eucgr.K03081, Eucgr.K03086, Eucgr.K03092, Eucgr.K03094, Eucgr.L00901, LOC104426439, LOC104426441, LOC104452536, LOC104455535

Photosynthesis > photophosphorylation > photosystem II > assembly > regulatory protein (Psb27) (1):
- LOC104424876 (photosystem II repair protein PSB27-H1, chloroplastic)

Photosynthesis > photophosphorylation > photosystem II > assembly > regulatory protein (Psb28) (1):
LOC104425224

Identifier: 1.1.1.3
Parent bin: Photosynthesis > photophosphorylation > photosystem II
Child terms with annotated genes: Photosynthesis > photophosphorylation > photosystem II > assembly > assembly factor (LPA1) (1); Photosynthesis > photophosphorylation > photosystem II > assembly > assembly factor (Psb29) (1); Photosynthesis > photophosphorylation > photosystem II > assembly > assembly factor (Psb32) (1); Photosynthesis > photophosphorylation > photosystem II > assembly > stabilizing factor (Psb33) (1); Photosynthesis > photophosphorylation > photosystem II > assembly > assembly factor (PAM68) (3); Photosynthesis > photophosphorylation > photosystem II > assembly > assembly factor (TerC) (1); Photosynthesis > photophosphorylation > photosystem II > assembly > assembly factor (LTO1) (1); Photosynthesis > photophosphorylation > photosystem II > assembly > psbA-translation activator (HCF173) (1); Photosynthesis > photophosphorylation > photosystem II > assembly > assembly factor (LPA2) (1); Photosynthesis > photophosphorylation > photosystem II > assembly > psbJ/psbN-translation activator (LPE1) (1); Photosynthesis > photophosphorylation > photosystem II > assembly > thioredoxin (TRX-M) (4); Photosynthesis > photophosphorylation > photosystem II > assembly > LHCII-stabilizing factor  (SEP3) (2); Photosynthesis > photophosphorylation > photosystem II > assembly > membrane fusion protein (VIPP) (3); Photosynthesis > photophosphorylation > photosystem II > assembly > thylakoid biogenesis factor (CPSFL1) (1); Photosynthesis > photophosphorylation > photosystem II > assembly > protein-folding catalyst (FKBP20-2) (1); Photosynthesis > photophosphorylation > photosystem II > assembly > assembly factor (LPA3) (1); Photosynthesis > photophosphorylation > photosystem II > assembly > assembly factor (HCF106) (1); Photosynthesis > photophosphorylation > photosystem II > assembly > assembly factor (HCF136) (1); Photosynthesis > photophosphorylation > photosystem II > assembly > assembly factor (HCF243) (1); Photosynthesis > photophosphorylation > photosystem II > assembly > HCF244-OHP assembly factor complex (9); Photosynthesis > photophosphorylation > photosystem II > assembly > regulatory protein (Psb27) (1); Photosynthesis > photophosphorylation > photosystem II > assembly > regulatory protein (Psb28) (1)
